L-alanine degradation via dehydrogenase pathway in Mycobacterium stomatepiae

Class: Amino-acid degradation. Proteins placed by automatic annotation (unreviewed entries).

Sub-pathway: NH(3) and pyruvate from L-alanine
Step 1 of 1: alanine dehydrogenase (EC 1.4.1.1). Genes: ald_1 (MSTO_16530, A0A7I7Q588), ald_2 (MSTO_29910, A0A7I7Q9S5)
  L-alanine + NAD(+) + H2O = pyruvate + NH4(+) + NADH + H(+) [RHEA:18405]
